β-caryophyllene biosynthesis

Organism: Zea mays CML322
Source: MaizeGDB_E2P2_CML322 E2P2 pathway table (computationally predicted pathway/genome database)

Identifier: PWY-6275
Pathway class: Sesquiterpenoid Biosynthesis
Linked pathways: (2E,6E)-farnesyl diphosphate -> trans, trans-farnesyl diphosphate biosynthesis
Evidence in the reference record: experimental
References: PMID 18574142

Summary (from the reference record of this pathway):
beta-caryophyllene is bicyclic sesquiterpenoid found in the essential oils of Cannabis sativa, Clove and rosemary. The beta-caryophyllene is the first dietary cannabinoid approved by FDA. It selectively binds to the cannabinoid receptor type 1 (CB1) and (CB2). It is used in the treatment regimens of inflamation, pain, osteoporosis and atheroscelerosis [PMID 18574142]. (E)-BCP is identified as a functional nonpsychoactive CB2 receptor ligand in foodstuff and as a macrocyclic antiinflammatory cannabinoid in Cannabis [PMID 18574142]. As a component of clove oil extracted from syzigium, used in herbal medicine to treat pain, it is shown to posses aneasthetic activity [PMID 11482764]. Since it is extensively used as a fragrance chemical in food and cosmetics, its allergen potential was evaluated and shown that it rapidly oxidizes upon exposure to air and the caryophyllene oxide can be a mild skin allergen [PMID 16226832]. The enzyme that catalyzes the cyclization of FPP to form beta-caryophyllene has been characterized from a number of plant species included maize where it has been shown that this trait was lost and regained during cycles of domestication [PMID 18296628].

Reactions in order:
1. (2E,6E)-farnesyl diphosphate => (-)-β-elemene + diphosphate (EC 4.2.3; RXN-8432)
   no enzyme is linked to this step in the database
2. (2E,6E)-farnesyl diphosphate => α-humulene + diphosphate (EC 4.2.3.104; RXN-8415)
   enzyme: alpha-humulene synthase, encoded by Zm00025ab017820, Zm00025ab018220, Zm00025ab021030, Zm00025ab043250, Zm00025ab289610, Zm00025ab430630
3. (2E,6E)-farnesyl diphosphate => (-)-β-caryophyllene + diphosphate (EC 4.2.3.57; RXN-8414)
   enzyme: (-)-beta-caryophyllene synthase, encoded by Zm00025ab017820, Zm00025ab018220, Zm00025ab021030, Zm00025ab043250, Zm00025ab289610, Zm00025ab429400, Zm00025ab430630, Zm00025ab433520, Zm00025ab433530
   follows step 1

Genes (9): Zm00025ab017820, Zm00025ab018220, Zm00025ab021030, Zm00025ab043250, Zm00025ab289610, Zm00025ab430630, Zm00025ab429400, Zm00025ab433520, Zm00025ab433530
